Organism: Fragaria vesca
Source: MapMan bin assignment (PLAZA 5.0)

Genes assigned to this bin (1):
- FvH4_2g37790

MapMan bin: Cytoskeleton organisation > actin and tubulin folding > CCT chaperonin folding complex > subunit beta (CCT2)
Identifier: 20.3.1.2
Parent bin: Cytoskeleton organisation > actin and tubulin folding > CCT chaperonin folding complex
